Adenosylcobalamin biosynthesis in Streptomyces griseoruber

Class: Cofactor biosynthesis. Proteins placed by automatic annotation (unreviewed entries).

Sub-pathway: cob(II)yrinate a,c-diamide from precorrin-2 (aerobic route)
Step 9 of 10: hydrogenobyrinic acid a,c-diamide synthase (glutamine-hydrolyzing) (EC 6.3.5.9). Genes: cobB (AQJ64_04700, A0A101T804)
  hydrogenobyrinate + 2 L-glutamine + 2 ATP + 2 H2O = hydrogenobyrinate a,c-diamide + 2 L-glutamate + 2 ADP + 2 phosphate + 2 H(+) [RHEA:12544]

Sub-pathway: adenosylcobalamin from cob(II)yrinate a,c-diamide
Step 2 of 7: corrinoid adenosyltransferase (EC 2.5.1.17). Genes: AQJ64_41490 (A0A101SKW8)
  2 cob(II)alamin + reduced [electron-transfer flavoprotein] + 2 ATP = 2 adenosylcob(III)alamin + 2 triphosphate + oxidized [electron-transfer flavoprotein] + 3 H(+) [RHEA:28671]
  2 cob(II)yrinate a,c diamide + reduced [electron-transfer flavoprotein] + 2 ATP = 2 adenosylcob(III)yrinate a,c-diamide + 2 triphosphate + oxidized [electron-transfer flavoprotein] + 3 H(+) [RHEA:11528]
Step 5 of 7: adenosylcobinamide-phosphate guanylyltransferase (EC 2.7.7.62); adenosylcobinamide kinase (EC 2.7.1.156). Genes: AQJ64_06625 (A0A101T6W5)
  adenosylcob(III)inamide phosphate + GTP + H(+) = adenosylcob(III)inamide-GDP + diphosphate [RHEA:22712]
  adenosylcob(III)inamide + GTP = adenosylcob(III)inamide phosphate + GDP + H(+) [RHEA:15765]
  adenosylcob(III)inamide + ATP = adenosylcob(III)inamide phosphate + ADP + H(+) [RHEA:15769]
Step 7 of 7: adenosylcobinamide-GDP ribazoletransferase (EC 2.7.8.26). Genes: cobS (AQJ64_06655, A0A117REW6)
  alpha-ribazole + adenosylcob(III)inamide-GDP = adenosylcob(III)alamin + GMP + H(+) [RHEA:16049]
  alpha-ribazole 5'-phosphate + adenosylcob(III)inamide-GDP = adenosylcob(III)alamin 5'-phosphate + GMP + H(+) [RHEA:23560]

Not placed at a step:
Other members. Genes: AQJ64_35590 (A0A101SMY3), cobQ (AQJ64_04680, A0A101T7S7), AQJ64_04705 (A0A101T856), cobD (AQJ64_04675, A0A101T870), cobH (AQJ64_02065, A0A101TAE8), AQJ64_02060 (A0A101TAN2), AQJ64_04725 (A0A117RF71), AQJ64_04720 (A0A117RF79)
